One subsystem of EMBL GEMs Arenibacter algicola SMS7, a genome-scale metabolic model of Arenibacter algicola SMS7: 39 reactions and 22 genes.
The model file names no subsystems; reactions are grouped by the subsystem or pathway that their identifiers have in BiGG, VMH, KEGG or MetaCyc, so a group may be only a fragment of its pathway.

reaction | equation | compartment | EC | gene rule | PMID
Acetaldehyde reversible transport | Acetaldehyde [extracellular space] ⇌ Acetaldehyde [cytosol] | several | - | none (spontaneous) | -
Alanine-Sodium symporter | L-Alanine [extracellular space] + Sodium [extracellular space] → L-Alanine [cytosol] + Sodium [cytosol] | several | - | WP_093976799.1 | -
D arabinose reversible transport | D Arabinose [extracellular space] ⇌ D Arabinose [cytosol] | several | - | - | -
L arganine reversible transport via proton symport | L-Arginine [extracellular space] + H+ [extracellular space] → L-Arginine [cytosol] + H+ [cytosol] | several | - | WP_093979423.1 | -
ARGtiDF | L-Arginine [extracellular space] ⇌ L-Arginine [cytosol] | several | - | WP_093979210.1 | -
Benzoate transport (diffusion) | Benzoate [extracellular space] ⇌ Benzoate [cytosol] | several | - | none (spontaneous) | -
CO2 transporter via diffusion | CO2 [extracellular space] ⇌ CO2 [cytosol] | several | - | none (spontaneous) | -
Deoxyadenosine transport in via proton symport | Deoxyadenosine [extracellular space] + H+ [extracellular space] → Deoxyadenosine [cytosol] + H+ [cytosol] | several | - | WP_093977024.1 | -
Deoxycytidine transport in via proton symport | Deoxycytidine [extracellular space] + H+ [extracellular space] → Deoxycytidine [cytosol] + H+ [cytosol] | several | - | WP_093977024.1 | -
Deoxyuridine transport in via proton symport | Deoxyuridine [extracellular space] + H+ [extracellular space] → Deoxyuridine [cytosol] + H+ [cytosol] | several | - | WP_093977024.1 | -
L-fucose transport via proton symport | L-Fucose [extracellular space] + H+ [extracellular space] ⇌ L-Fucose [cytosol] + H+ [cytosol] | several | - | WP_031441981.1 | -
D-glucose transport in via proton symport | D-Glucose [extracellular space] + H+ [extracellular space] → D-Glucose [cytosol] + H+ [cytosol] | several | - | WP_093976879.1 | -
Glyceraldehyde facilitated diffusion | D-Glyceraldehyde [extracellular space] ⇌ D-Glyceraldehyde [cytosol] | several | - | WP_093977326.1 | -
Glycolate transport via proton symport, reversible | Glycolate [extracellular space] + H+ [extracellular space] ⇌ Glycolate [cytosol] + H+ [cytosol] | several | - | - | -
Glycerol transport via channel | Glycerol [cytosol] ⇌ Glycerol [extracellular space] | several | - | WP_093977326.1 | -
Glutathione transport | Reduced glutathione [extracellular space] → Reduced glutathione [cytosol] | several | - | - | -
H2O transport via diffusion | H2O [extracellular space] ⇌ H2O [cytosol] | several | - | none (spontaneous) | -
H2St | Hydrogen sulfide [extracellular space] ⇌ Hydrogen sulfide [cytosol] | several | - | none (spontaneous) | -
L-idonate transport via proton symport, reversible | H+ [extracellular space] + L-Idonate [extracellular space] ⇌ H+ [cytosol] + L-Idonate [cytosol] | several | 3.6.3 | WP_093977386.1 | -
Potassium reversible transport  via proton symport | H+ [extracellular space] + Potassium [extracellular space] → H+ [cytosol] + Potassium [cytosol] | several | - | WP_093978577.1 or WP_093978586.1 | -
Lactose transport via proton symport | H+ [extracellular space] + Lactose [extracellular space] ⇌ H+ [cytosol] + Lactose [cytosol] | several | - | - | -
LYStiDF | L-Lysine [extracellular space] ⇌ L-Lysine [cytosol] | several | - | WP_093979210.1 | -
Sodium proton antiporter  HNA is 11 | Sodium [cytosol] + H+ [extracellular space] → H+ [cytosol] + Sodium [extracellular space] | several | - | WP_093977148.1 or WP_093978451.1 or WP_093979637.1 or WP_093979795.1 | -
Ammonia reversible transport | Ammonium [extracellular space] ⇌ Ammonium [cytosol] | several | - | none (spontaneous) | -
NMN permease | NMN [extracellular space] → NMN [cytosol] | several | - | WP_093978835.1 | -
NO transport (diffusion) | Nitric oxide [extracellular space] ⇌ Nitric oxide [cytosol] | several | - | - | -
O2 transport  diffusion | O2 [extracellular space] ⇌ O2 [cytosol] | several | - | none (spontaneous) | -
Phosphate reversible transport via symport | H+ [extracellular space] + Phosphate [extracellular space] ⇌ H+ [cytosol] + Phosphate [cytosol] | several | - | WP_093977127.1 | -
Pantothenate reversible transport via proton symport | H+ [extracellular space] + (R)-Pantothenate [extracellular space] ⇌ H+ [cytosol] + (R)-Pantothenate [cytosol] | several | - | WP_093979743.1 | -
Pantothenate sodium symporter | Sodium [extracellular space] + (R)-Pantothenate [extracellular space] ⇌ Sodium [cytosol] + (R)-Pantothenate [cytosol] | several | - | WP_093978230.1 | -
L proline reversible transport via proton symport | H+ [extracellular space] + L-Proline [extracellular space] ⇌ H+ [cytosol] + L-Proline [cytosol] | several | - | WP_031441986.1 or WP_093978885.1 | -
SO4t4 2 | 2 Sodium [extracellular space] + Sulfate [extracellular space] → 2 Sodium [cytosol] + Sulfate [cytosol] | several | - | WP_093979162.1 | -
Spermidine transport out via proton antiport | Spermidine [cytosol] + H+ [extracellular space] → H+ [cytosol] + Spermidine [extracellular space] | several | - | WP_093978429.1 | -
Thiamine transport in via proton symport | H+ [extracellular space] + Thiamin [extracellular space] → H+ [cytosol] + Thiamin [cytosol] | several | - | - | -
Urea transport via facilitate diffusion | Urea [extracellular space] ⇌ Urea [cytosol] | several | - | WP_093977326.1 | -
Uridine transport in via proton symport | H+ [extracellular space] + Uridine [extracellular space] → H+ [cytosol] + Uridine [cytosol] | several | - | WP_093977024.1 | -
Xanthine reversible transport | Xanthine [extracellular space] ⇌ Xanthine [cytosol] | several | - | - | -
Ornithine transport via diffusion | Ornithine [extracellular space] ⇌ Ornithine [cytosol] | several | - | WP_093979210.1 | -
Putrescine/ornithine antiporter | Ornithine [cytosol] + Putrescine [extracellular space] ⇌ Putrescine [cytosol] + Ornithine [extracellular space] | several | - | WP_093979210.1 | -

Genes: WP_093976799.1, WP_093979423.1, WP_093979210.1, WP_093977024.1, WP_031441981.1, WP_093976879.1, WP_093977326.1, WP_093977386.1, WP_093978577.1, WP_093978586.1, WP_093977148.1, WP_093978451.1, WP_093979637.1, WP_093979795.1, WP_093978835.1, WP_093977127.1, WP_093979743.1, WP_093978230.1, WP_031441986.1, WP_093978885.1, WP_093979162.1, WP_093978429.1

Subsystem: Transport, extracellular